Mycolic acid biosynthesis - Providencia rettgeri
KEGG pathway prg00074
Organism: Providencia rettgeri (Prokaryotes > Bacteria > Enterobacteria > Providencia)
Projected from a reference pathway through KEGG orthologs, so not all of it need apply to this organism.
Class: Metabolism > Lipid metabolism

Reactions
  Acetyl-CoA => Malonyl-CoA. ATP + Acetyl-CoA + HCO3- <=> ADP + Orthophosphate + Malonyl-CoA (R00742, EC 6.4.1.2). Catalysed by acetyl-CoA/propionyl-CoA/long-chain acyl-CoA carboxylase, biotin carboxylase, biotin carboxyl carrier protein: accC_1 (RB151_026280).
  Malonyl-CoA + Acyl-carrier protein => Malonyl-[acyl-carrier protein]. Malonyl-CoA + Acyl-carrier protein <=> CoA + Malonyl-[acyl-carrier protein] (R01626, EC 2.3.1.39). Catalysed by [acyl-carrier-protein] S-malonyltransferase: fabD (RB151_025580).
  Very-long-chain acyl-CoA => Very-long-chain alpha-carboxyacyl-CoA. ATP + Very-long-chain acyl-CoA + HCO3- <=> ADP + Orthophosphate + Very-long-chain alpha-carboxyacyl-CoA (R13256, EC 6.4.1.-). Catalysed by acetyl-CoA/propionyl-CoA/long-chain acyl-CoA carboxylase, biotin carboxylase, biotin carboxyl carrier protein: accC_1.
  Apo-[acyl-carrier protein] => Acyl-carrier protein. CoA + Apo-[acyl-carrier protein] <=> Adenosine 3',5'-bisphosphate + Acyl-carrier protein (R01625, EC 2.7.8.7). Catalysed by holo-[acyl-carrier protein] synthase: acpS (RB151_028480).

Other genes on the map
  acpP_1 (RB151_002140): Acyl carrier protein [K02078]
  acpP_2 (RB151_022670): Acyl carrier protein [K02078]
  acpP_3 (RB151_025560): Acyl carrier protein [K02078]
